D-alanine biosynthesis in Algoriphagus aquimarinus

Class: Amino-acid biosynthesis. Proteins placed by automatic annotation (unreviewed entries).

Sub-pathway: D-alanine from L-alanine
Step 1 of 1: alanine racemase (EC 5.1.1.1). Genes: SAMN04489723_101205 (A0A1I0VIH7), SAMN04489723_101252 (A0A1I0VNB5)
  L-alanine = D-alanine [RHEA:20249]
